Homologous recombination - Alicycliphilus denitrificans BC
KEGG pathway adn03440
Organism: Alicycliphilus denitrificans BC (Prokaryotes > Bacteria > Betaproteobacteria > Alicycliphilus)
Genes are placed on KEGG's reference pathway by orthology. The organism may not use every step.
Class: Genetic Information Processing > Replication and repair

Homologous recombination (HR) is essential for the accurate repair of DNA double-strand breaks (DSBs), potentially lethal lesions. HR takes place in the late S-G2 phase of the cell cycle and involves the generation of a single-stranded region of DNA, followed by strand invasion, formation of a Holliday junction, DNA synthesis using the intact strand as a template, branch migration and resolution. It is investigated that RecA/Rad51 family proteins play a central role. The breast cancer susceptibility protein Brca2 and the RecQ helicase BLM (Bloom syndrome mutated) are tumor suppressors that maintain genome integrity, at least in part, through HR.

## Genes
* Alide_3347: single-stranded-DNA-specific exonuclease RecJ [K07462; EC 3.1.-.-]
* Alide_2715: single-strand binding protein/Primosomal replication protein n [K03111]
* Alide_4003: single-strand binding protein/Primosomal replication protein n [K03111]
* Alide_4471: single-strand binding protein [K03111]
* Alide_4286: single-strand binding protein [K03111]
* Alide_3171: DNA repair protein RecO [K03584]
* Alide_2458: recombination protein RecR [K06187]
* Alide_4227: recA protein [K03553]
* Alide_1294: DNA polymerase I [K02335; EC 2.7.7.7]
* Alide_0579: Holliday junction DNA helicase RuvA [K03550]
* Alide_0584: Holliday junction DNA helicase RuvB [K03551; EC 5.6.2.4]
* Alide_3688: crossover junction endodeoxyribonuclease RuvC [K01159; EC 3.1.21.10]
* Alide_3982: ATP-dependent DNA helicase RecG [K03655; EC 5.6.2.4]
* Alide_4461: AAA-4 family protein [K03655; EC 5.6.2.4]
* Alide_2662: DNA polymerase III, alpha subunit [K02337; EC 2.7.7.7]
* Alide_0002: DNA polymerase III, beta subunit [K02338; EC 2.7.7.7]
* Alide_2460: DNA polymerase III, subunits gamma and tau [K02343; EC 2.7.7.7]
* Alide_4109: DNA polymerase III, delta subunit [K02340; EC 2.7.7.7]
* Alide_1623: DNA-directed DNA polymerase [K02341; EC 2.7.7.7]
* Alide_0017: DNA-directed DNA polymerase [K02342; EC 2.7.7.7]
* Alide_3790: Exonuclease RNase T and DNA polymerase III [K02342; EC 2.7.7.7]
* Alide_2214: DNA polymerase III, epsilon subunit [K02342; EC 2.7.7.7]
* Alide_2173: DNA polymerase III chi subunit HolC [K02339; EC 2.7.7.7]
* Alide_3912: primosomal protein N' [K04066; EC 5.6.2.4]
* Alide_3123: single-strand binding protein/Primosomal replication protein n [K02686]
